# Glycoside Hydrolase family GH167

CAZy family.
Mechanism: Retaining (inferred) e
Clan: GH-A
3D Structure Status: ( β / α ) 8 barrel
Catalytic Nucleophile/Base: Glu
Catalytic Proton Donor: Glu
Note: Family created after the demonstration of the release of b-neocarrabiose by b-carrageenase of Pseudoalteromonas fuliginea PS47 by Hettle et al., Commun. Biol. (2019) [PMID=31886414]

Activities (name, then the residues and bonds around the reacting bond, then the reactant):
EC 3.2.1.-: b-neocarrageen exo-b-1,4-galactobiosidase [aDGalp36An 1,3 bDGalp 1,4 aDGalp36An 1,3 bDGalp H2O
EC 3.2.1.-: k-neocarrageen exo-b-1,4-(4-sulfo)-galactobiosidase [aDGalp36An 1,3 bDGalp_4S 1,4 aDGalp36An 1,3 bDGalp_4S H2O
Characterized enzymes:
β-neocarrabiosidase / exo-β-carrageenase (BovGH167; HMPREF1069_02044), EC 3.2.1.- - Bacteroides ovatus CL02T12C04; GenBank EIY64515.1; UniProt A0ABF7PI57, I8YN04; PDB 6PTM
β-neocarrabiosidase / neocarratetraose monosulfate hydrolase (Ce390; CWS31_006680), EC 3.2.1.- - Colwellia echini A3; GenBank TYK66274.1; UniProt A0ABY3MYK2
b-/k-neocarrabiosidase / exo-b-/k-carrageenase 167A (OUC-FaGH167A; LXH21_14605), EC 3.2.1.-, 3.2.1.- - Flavobacterium algicola MBE-1; GenBank MCG9793703.1
b-/k-neocarrabiosidase / exo-b-/k-carrageenase 167B (OUC-FaGH167B; LXH21_14755), EC 3.2.1.-, 3.2.1.- - Flavobacterium algicola MBE-1; GenBank MCG9793733.1
β-neocarrabiosidase / exo-β-carrageenase (Gh42-like; Ph1657), EC 3.2.1.- - Paraglaciecola hydrolytica S66; GenBank QEP52095.1
β-neocarrabiosidase (Patl_0885), EC 3.2.1.- - Paraglaciecola sp. T6c; GenBank ABG39411.1; UniProt A0A9J9B803
β-neocarrabiosidase / exo-β-carrageenase (GH167; EU509_08810), EC 3.2.1.- - Pseudoalteromonas fuliginea PS47; GenBank KAA1157102.1; UniProt A0A833ELY8, A0ABQ6RII1